Clusters of the STRING functional association network
Organism: Myroides odoratimimus
Each line gives the genes, then the name.

ansB, aspA, ALU25575.1, asnA, ALU25873.1, ALU27522.1 -> Asparaginase activity, and Asparagine biosynthesis
purL, ALU24848.1, fhs, ALU24962.1, xpt, carA, adk, ALU25100.1, purK, purE, ALU25135.1, ALU25309.1, ALU25476.1, ALU25482.1, dut, apt, ALU25565.1, purD, gmk, ALU25800.1, tdk, surE, gcvH, purH, ALU26237.1, thyA, ALU26239.1, ALU26240.1, ALU26241.1, ALU26329.1, pyrE, ALU26352.1, ALU26491.1, folD, ALU26550.1, ALU26664.1, gcvT, purA, purC, pyrF, glyA, ALU27052.1, ALU27062.1, ALU27083.1, ALU27086.1, ALU27106.1, guaA, ALU27180.1, ALU27200.1, ALU27265.1, glyA-2, pyrD, guaB, ALU27848.1, pyrB -> Ribonucleoside monophosphate metabolic process, and Pyrimidine metabolism
purL, ALU24848.1, fhs, ALU24962.1, xpt, carA, adk, ALU25100.1, purK, purE, ALU25135.1, ALU25309.1, ALU25476.1, ALU25482.1, dut, apt, ALU25565.1, purD, gmk, ALU25800.1, tdk, surE, gcvH, purH, ALU26329.1, pyrE, ALU26352.1, ALU26491.1, folD, ALU26550.1, ALU26664.1, gcvT, purA, purC, pyrF, glyA, ALU27052.1, ALU27062.1, ALU27083.1, ALU27086.1, ALU27106.1, guaA, ALU27180.1, ALU27200.1, ALU27265.1, glyA-2, pyrD, guaB, ALU27848.1, pyrB -> Ribonucleoside monophosphate metabolic process, and Pyrimidine metabolism
purL, ALU24848.1, fhs, xpt, carA, adk, ALU25100.1, purK, purE, ALU25135.1, ALU25309.1, ALU25476.1, ALU25482.1, apt, ALU25565.1, purD, gmk, surE, gcvH, purH, ALU26329.1, pyrE, ALU26352.1, ALU26491.1, folD, ALU26664.1, gcvT, purA, purC, pyrF, glyA, ALU27062.1, ALU27083.1, ALU27086.1, guaA, ALU27180.1, ALU27200.1, ALU27265.1, glyA-2, pyrD, guaB, ALU27848.1, pyrB -> Ribonucleoside monophosphate metabolic process, and Glycine metabolic process
purL, fhs, xpt, adk, ALU25100.1, purK, purE, ALU25135.1, ALU25476.1, ALU25482.1, apt, purD, gmk, surE, gcvH, purH, ALU26352.1, folD, gcvT, purA, purC, glyA, ALU27062.1, ALU27086.1, guaA, ALU27180.1, ALU27200.1, ALU27265.1, glyA-2, guaB -> Purine nucleoside monophosphate metabolic process, and Glycine metabolic process
purL, fhs, purK, purE, ALU25135.1, ALU25476.1, ALU25482.1, purD, gcvH, purH, ALU26352.1, folD, gcvT, purA, purC, glyA, ALU27062.1, ALU27180.1, glyA-2 -> IMP metabolic process, and Tetrahydrofolate interconversion
purL, purK, purE, ALU25476.1, ALU25482.1, purD, purH, purC, ALU27062.1, ALU27180.1 -> IMP metabolic process
purL, ALU25476.1, ALU25482.1, purD, purH -> IMP metabolic process
fhs, ALU25135.1, gcvH, folD, gcvT, glyA, glyA-2 -> Tetrahydrofolate interconversion, and Glycine catabolic process
xpt, adk, ALU25100.1, apt, gmk, surE, ALU27086.1, guaA, ALU27200.1, ALU27265.1, guaB -> GMP metabolic process, and Purine nucleotide salvage
xpt, ALU27086.1, guaA, ALU27200.1, guaB -> GMP biosynthetic process, and Nucleoside salvage
ALU24848.1, carA, ALU25309.1, ALU25565.1, ALU26329.1, pyrE, ALU26491.1, ALU26664.1, pyrF, ALU27083.1, pyrD, ALU27848.1, pyrB -> UMP biosynthetic process, and Uracil phosphoribosyltransferase activity
carA, ALU25309.1, pyrE, ALU26491.1, pyrD, pyrB -> De novo UMP biosynthetic process, and Carbamoyl-phosphate synthase (glutamine-hydrolyzing) activity
ALU24848.1, ALU25565.1, ALU26329.1, pyrF, ALU27848.1 -> Uracil phosphoribosyltransferase activity, and UMP salvage
ALU24962.1, dut, ALU25800.1, tdk, ALU26550.1, ALU27052.1, ALU27106.1 -> APOBEC/CMP deaminase, zinc-binding, and Phosphorylase superfamily
ALU26237.1, thyA, ALU26239.1, ALU26240.1, ALU26241.1 -> Dihydrofolate reductase activity, and dTTP metabolic process
fumC, ALU24911.1, ALU25026.1, gltA, ALU25152.1, pdhA, ALU25423.1, ALU25461.1, sdhA, ALU25463.1, ALU25737.1, ALU26058.1, ALU26080.1, ALU26081.1, ALU26133.1, ALU26232.1, ALU26326.1, ALU26327.1, ALU26353.1, ALU26486.1, ALU26661.1, ALU26663.1, ALU26803.1, ALU26806.1, mdh, sucC, mqo, icmF, ALU27105.1, acnA, sucD, ALU27288.1, ALU27544.1, ALU27655.1, sdhA-2, ALU27657.1 -> Citrate cycle (TCA cycle), and Methylmalonyl-CoA mutase
fumC, ALU24911.1, ALU25026.1, gltA, ALU25152.1, pdhA, ALU25423.1, ALU25461.1, sdhA, ALU25463.1, ALU25737.1, ALU26080.1, ALU26081.1, ALU26133.1, ALU26232.1, ALU26353.1, ALU26661.1, ALU26663.1, ALU26803.1, ALU26806.1, mdh, sucC, mqo, ALU27105.1, acnA, sucD, ALU27288.1, ALU27544.1, ALU27655.1, sdhA-2, ALU27657.1 -> Citrate cycle (TCA cycle)
fumC, ALU24911.1, gltA, ALU25423.1, ALU25461.1, sdhA, ALU25463.1, ALU25737.1, ALU26133.1, ALU26661.1, ALU26663.1, mdh, sucC, mqo, ALU27105.1, acnA, sucD, ALU27544.1, ALU27655.1, sdhA-2, ALU27657.1 -> Citrate cycle (TCA cycle)
fumC, ALU25423.1, ALU25461.1, sdhA, ALU25463.1, ALU25737.1, ALU26133.1, mdh, sucC, mqo, ALU27105.1, sucD, ALU27544.1, ALU27655.1, sdhA-2, ALU27657.1 -> Citrate cycle (TCA cycle)
ALU25461.1, sdhA, ALU25463.1, ALU25737.1, sucC, ALU27105.1, sucD, ALU27544.1, ALU27655.1, sdhA-2, ALU27657.1 -> Butanoate metabolism
ALU25461.1, sdhA, ALU25463.1, ALU27655.1, sdhA-2, ALU27657.1 -> Fumarate reductase flavoprotein C-term, and 2Fe-2S iron-sulfur cluster binding domain
fumC, ALU25423.1, ALU26133.1, mdh, mqo -> Malate dehydrogenase activity, and Fumarate hydratase activity
ALU24911.1, gltA, ALU26661.1, ALU26663.1, acnA -> Aconitate hydratase activity, and Tricarboxylic acid cycle
ALU25152.1, pdhA, ALU26232.1, ALU26803.1, ALU26806.1, ALU27288.1 -> acetyl-CoA biosynthetic process from pyruvate, and Dehydrogenase E1 component
ALU26058.1, ALU26326.1, ALU26327.1, ALU26486.1, icmF -> Methylmalonyl-CoA mutase, and Vicinal oxygen chelate (VOC) domain
ALU24769.1, ALU24852.1, ALU24853.1, eno, ALU25227.1, pckA, ALU25471.1, ALU25517.1, ALU25593.1, pgk, pgi, fbp, gpmI, ALU26138.1, ALU26222.1, ALU26474.1, ALU26666.1, pfkA, ALU26947.1, tal, tpiA -> Pentose phosphate pathway, and Glucose metabolic process
eno, pckA, ALU25471.1, pgk, pgi, fbp, ALU26222.1, ALU26474.1, ALU26666.1, pfkA, ALU26947.1, tal, tpiA -> Glycolysis, and Glucose metabolic process
pgk, ALU26222.1, ALU26474.1, ALU26666.1, ALU26947.1, tpiA -> Glyceraldehyde-3-phosphate dehydrogenase, type I, and Glycolysis
ALU24769.1, ALU24852.1, ALU24853.1, ALU25227.1, ALU25517.1, ALU25593.1 -> Pentose phosphate pathway
ALU24742.1, ALU24744.1, ALU24794.1, ALU25106.1, ALU25107.1, ALU25436.1, ALU25711.1, ALU25712.1, ALU25853.1, ALU25893.1, ALU26235.1, ALU26236.1, ALU26933.1, ALU26999.1, ALU27000.1, ALU28359.1, ALU27526.1, ALU27635.1, ALU28093.1 -> Mixed, incl. Lipid oxidation, and Acyl-CoA oxidase/dehydrogenase, middle domain superfamily
ALU24742.1, ALU24794.1, ALU25106.1, ALU25107.1, ALU25436.1, ALU25893.1, ALU26235.1, ALU26236.1, ALU26999.1, ALU27000.1, ALU28359.1, ALU28093.1 -> Benzoate degradation, and Acyl-CoA oxidase/dehydrogenase, middle domain superfamily
ALU24794.1, ALU25436.1, ALU25893.1, ALU27000.1, ALU28359.1, ALU28093.1 -> Benzoate degradation
ALU28243.1, ALU24865.1, rplI, rpsR, rpsF, rpmG, rpmB, rpsT, rplQ, rpsD, rpsK, rpsM, infA, rplO, rpmD, rpsE, rplR, rplF, rpsH, rpsN, rplE, rplX, rplN, rpsQ, rpmC, rplP, rpsC, rplV, rpsS, rplB, rplW, rplD, rplC, rpsJ, fusA, rpsG, rpsL, rplL, rplJ, rplA, rplK, tuf, rpsU, rpsO, rplM, rpsI, rpsB, tsf, rplY, rpmF, rpsP, rpmA, rplU, ALU26168.1, rplS, rpmI, rplT, efp -> Ribosome
ALU24720.1, ALU25538.1, ALU26920.1, ALU27023.1, ALU27919.1, ALU28204.1 -> Chloroalkane and chloroalkene degradation, and AMP binding
ALU28243.1, rplI, rpsR, rpsF, rpmG, rpmB, rpsT, rplQ, rpsD, rpsK, rpsM, infA, rplO, rpmD, rpsE, rplR, rplF, rpsH, rpsN, rplE, rplX, rplN, rpsQ, rpmC, rplP, rpsC, rplV, rpsS, rplB, rplW, rplD, rplC, rpsJ, fusA, rpsG, rpsL, rplL, rplJ, rplA, rplK, rpsU, rpsO, rplM, rpsI, rpsB, rplY, rpmF, rpsP, rpmA, rplU, rplS, rpmI, rplT -> Ribosome
ALU26906.1, ALU27632.1, ALU28134.1, ALU28135.1, ALU28136.1, ALU28137.1 -> LUD domain, and Cysteine-rich domain
rpsD, rpsK, rpsM, infA, rplO, rpmD, rpsE, rplR, rplF, rpsH, rpsN, rplE, rplX, rplN, rpsQ, rpmC, rplP, rpsC, rplV, rpsS, rplB, rplW, rplD, rplC, rpsJ, fusA, rpsG, rpsL -> rRNA-binding
ribB, ALU24737.1, pncB, ALU24902.1, ALU24918.1, ALU24938.1, ribH, ALU24988.1, ALU25358.1, ALU25414.1, kbl, ALU25599.1, nadD, ALU25741.1, panD, panC, ALU25744.1, ALU25755.1, ALU25835.1, ALU25836.1, ALU25847.1, ALU25850.1, ALU26025.1, ALU26155.1, pdxJ, ALU26157.1, ppnK, ALU26198.1, coaX, queE, coaD, panB, ALU26700.1, bioB, ALU26807.1, ALU26827.1, folE, coaE, ALU27161.1, ALU27284.1, ALU27412.1, ALU27531.1, ALU27539.1, ALU27565.1, cobB, ALU27644.1, rnz, pdxH, ALU27853.1, ALU27854.1, ALU27957.1, ALU27958.1, bioD, ALU27960.1, ribB-2, ALU28194.1 -> Mixed, incl. Vitamin metabolic process, and Folate biosynthesis
ribB, ALU24737.1, pncB, ALU24902.1, ALU24918.1, ALU24938.1, ribH, ALU24988.1, ALU25358.1, ALU25414.1, ALU25599.1, nadD, ALU25741.1, panD, panC, ALU25744.1, ALU25755.1, ALU25835.1, ALU25836.1, ALU25847.1, ALU25850.1, ALU26155.1, pdxJ, ALU26157.1, ppnK, ALU26198.1, coaX, queE, coaD, panB, ALU26700.1, ALU26827.1, folE, coaE, ALU27161.1, ALU27412.1, ALU27539.1, ALU27565.1, cobB, ALU27644.1, rnz, pdxH, ALU27853.1, ALU27854.1, ribB-2, ALU28194.1 -> Mixed, incl. Vitamin metabolic process, and Folate biosynthesis
